# Protein degradation > peptide tagging > Related-to-Ubiquitin (RUB/NEDD8)-anchor modification (neddylation) > RUB maturation > UCH3 ubiquitin carboxyl-terminal hydrolase

Organism: Galdieria sulphuraria
Source: MapMan bin assignment (Mercator4 X4, Ensembl Plants 39)

Genes assigned to this bin (1):
- Gasu_58260 (ubiquitin carboxyl-terminal hydrolase L3)

Identifier: 19.4.3.2.2
Parent bin: Protein degradation > peptide tagging > Related-to-Ubiquitin (RUB/NEDD8)-anchor modification (neddylation) > RUB maturation
